Predicted complex ACTR1B-ARPC1A-ARPC1B-ARPC3 and others
Organism: Homo sapiens
Complex Portal accession: CPX-26042

Components:
CNOT1 (CCR4-NOT transcription complex subunit 1, UniProt A5YKK6)
WASHC1 (WASH complex subunit 1, UniProt A8K0Z3)
DCTN6 (Dynactin subunit 6, UniProt O00399)
ARPC1B (Actin-related protein 2/3 complex subunit 1B, UniProt O15143)
ARPC3 (Actin-related protein 2/3 complex subunit 3, UniProt O15145)
ARPC5 (Actin-related protein 2/3 complex subunit 5, UniProt O15511)
CNOT3 (CCR4-NOT transcription complex subunit 3, UniProt O75175)
DCTN3 (Dynactin subunit 3, UniProt O75935)
SVIL (Supervillin, UniProt O95425)
MAP2K2 (Dual specificity mitogen-activated protein kinase kinase 2, UniProt P36507)
CAP2 (Adenylyl cyclase-associated protein 2, UniProt P40123)
ACTR1B (Beta-centractin, UniProt P42025)
CAPZA2 (F-actin-capping protein subunit alpha-2, UniProt P47755)
CAPZB (F-actin-capping protein subunit beta, UniProt P47756)
MTPN (Myotrophin, UniProt P58546)
CAP1 (Adenylyl cyclase-associated protein 1, UniProt Q01518)
TWF1 (Twinfilin-1, UniProt Q12792)
DCTN2 (Dynactin subunit 2, UniProt Q13561)
NAA25 (N-alpha-acetyltransferase 25, NatB auxiliary subunit, UniProt Q14CX7)
CARMIL1 (F-actin-uncapping protein LRRC16A, UniProt Q5VZK9)
CRACD (Capping protein-inhibiting regulator of actin dynamics, UniProt Q6ZU35)
CNOT9 (CCR4-NOT transcription complex subunit 9, UniProt Q92600)
ARPC1A (Actin-related protein 2/3 complex subunit 1A, UniProt Q92747)
CORO2A (Coronin-2A, UniProt Q92828)
CNOT6L (CCR4-NOT transcription complex subunit 6-like, UniProt Q96LI5)
CNOT12 (CCR4-NOT transcription complex subunit 12, UniProt Q9C0C2)
PDGFD (Platelet-derived growth factor D, UniProt Q9GZP0)
GGNBP2 (Gametogenetin-binding protein 2, UniProt Q9H3C7)
CNOT10 (CCR4-NOT transcription complex subunit 10, UniProt Q9H9A5)
CNOT2 (CCR4-NOT transcription complex subunit 2, UniProt Q9NZN8)
CNOT11 (CCR4-NOT transcription complex subunit 11, UniProt Q9UKZ1)
SH3BP1 (SH3 domain-binding protein 1, UniProt Q9Y3L3)
CD2AP (CD2-associated protein, UniProt Q9Y5K6)

Evidence: machine learning method evidence used in automatic assertion (ECO:0008004)